# Ascorbate and aldarate metabolism - Dactylosporangium fulvum
KEGG pathway dfu00053
Organism: Dactylosporangium fulvum (Prokaryotes > Bacteria > Actinomycetota > Dactylosporangium)
Genes are placed on KEGG's reference pathway by orthology. The organism may not use every step.
Class: Metabolism > Carbohydrate metabolism

[Reactions]
- UDP-glucose => UDP-glucuronate. UDP-glucose + H2O + 2 NAD+ <=> UDP-glucuronate + 2 NADH + 2 H+ (R00286, EC 1.1.1.22). Catalysed by UDPglucose 6-dehydrogenase: Dfulv_43445.
- L-Galactose => L-Galactono-1,4-lactone. L-Galactose + NAD+ <=> L-Galactono-1,4-lactone + NADH + H+ (R07675, EC 1.1.1.122). Catalysed by D-threo-aldose 1-dehydrogenase: Dfulv_11530.
- D-Glucuronolactone <=> D-Glucarate. D-Glucuronolactone + NAD+ + 2 H2O <=> D-Glucarate + NADH + H+ (R02957, EC 1.2.1.3). Catalysed by aldehyde dehydrogenase (NAD+): Dfulv_05140, Dfulv_23300, Dfulv_37525.
- 2,5-Dioxopentanoate <=> 2-Oxoglutarate. 2,5-Dioxopentanoate + NADP+ + H2O <=> 2-Oxoglutarate + NADPH + H+ (R00264, EC 1.2.1.3). Catalysed by aldehyde dehydrogenase (NAD+): Dfulv_05140, Dfulv_23300, Dfulv_37525.
- D-Galactaro-1,4-lactone <=> 5-Dehydro-4-deoxy-D-glucarate (R10847, EC 5.5.1.27). Catalysed by D-galactarolactone cycloisomerase: Dfulv_32835.
